# Citrate cycle (TCA cycle) - Capsella rubella (pink shepherd's-purse)
KEGG pathway crb00020
Organism: Capsella rubella (pink shepherd's-purse) (Eukaryotes > Plants > Eudicots > Mustard family)
The steps and any description are KEGG's general ones. This genome's genes are matched to them by orthology.
Class: Metabolism > Carbohydrate metabolism

The citrate cycle (TCA cycle, Krebs cycle) is an important aerobic pathway for the final steps of the oxidation of carbohydrates and fatty acids. The cycle starts with acetyl-CoA, the activated form of acetate, derived from glycolysis and pyruvate oxidation for carbohydrates and from beta oxidation of fatty acids. The two-carbon acetyl group in acetyl-CoA is transferred to the four-carbon compound of oxaloacetate to form the six-carbon compound of citrate. In a series of reactions two carbons in citrate are oxidized to CO2 and the reaction pathway supplies NADH for use in the oxidative phosphorylation and other metabolic processes. The pathway also supplies important precursor metabolites including 2-oxoglutarate. At the end of the cycle the remaining four-carbon part is transformed back to oxaloacetate. According to the genome sequence data, many organisms seem to lack genes for the full cycle, but contain genes for specific segments.

Citrate cycle (TCA cycle, Krebs cycle) (module M00009, complete in this genome):
1. Acetyl-CoA + Oxaloacetate <=> Citrate. Citrate + CoA <=> Acetyl-CoA + H2O + Oxaloacetate (R00351, EC 2.3.3.1). Catalysed by citrate synthase: 17885578, 17886202, 17886696, 17888880, 17889833.
2. Citrate <=> Isocitrate. Citrate <=> cis-Aconitate + H2O (R01325, EC 4.2.1.3). Catalysed by aconitate hydratase: 17877899, 17879904, 17893162. Then: Isocitrate <=> cis-Aconitate + H2O (R01900, EC 4.2.1.3). Catalysed by aconitate hydratase: 17877899, 17879904, 17893162. Alternatively: Citrate <=> Isocitrate (R01324, EC 4.2.1.3). Catalysed by aconitate hydratase: 17877899, 17879904, 17893162.
3. Isocitrate => 2-Oxoglutarate. Isocitrate + NADP+ <=> Oxalosuccinate + NADPH + H+ (R01899, EC 1.1.1.42). Catalysed by isocitrate dehydrogenase: 17882928, 17895964, 17897825. Then: Oxalosuccinate <=> 2-Oxoglutarate + CO2 (R00268, EC 1.1.1.42). Catalysed by isocitrate dehydrogenase: 17882928, 17895964, 17897825. Alternatively: Isocitrate + NADP+ <=> 2-Oxoglutarate + CO2 + NADPH + H+ (R00267, EC 1.1.1.42). Catalysed by isocitrate dehydrogenase: 17882928, 17895964, 17897825. Alternatively: Isocitrate + NAD+ <=> 2-Oxoglutarate + CO2 + NADH + H+ (R00709, EC 1.1.1.41). Catalysed by isocitrate dehydrogenase (NAD+): 17877466, 17879711, 17884216, 17891010, 17893809.
4. 2-Oxoglutarate + Enzyme N6-(lipoyl)lysine => [Dihydrolipoyllysine-residue succinyltransferase] S-succinyldihydrolipoyllysine. 2-Oxoglutarate + Thiamin diphosphate <=> 3-Carboxy-1-hydroxypropyl-ThPP + CO2 (R00621, EC 1.2.4.2). Catalysed by 2-oxoglutarate dehydrogenase E1 component: 17875115, 17885106. Then: 3-Carboxy-1-hydroxypropyl-ThPP + Enzyme N6-(lipoyl)lysine <=> [Dihydrolipoyllysine-residue succinyltransferase] S-succinyldihydrolipoyllysine + Thiamin diphosphate (R03316, EC 1.2.4.2). Catalysed by 2-oxoglutarate dehydrogenase E1 component: 17875115, 17885106. Alternatively: 2-Oxoglutarate + Enzyme N6-(lipoyl)lysine <=> [Dihydrolipoyllysine-residue succinyltransferase] S-succinyldihydrolipoyllysine + CO2 (R01700, EC 1.2.4.2). Catalysed by 2-oxoglutarate dehydrogenase E1 component: 17875115, 17885106.
5. [Dihydrolipoyllysine-residue succinyltransferase] S-succinyldihydrolipoyllysine <=> Succinyl-CoA + Enzyme N6-(dihydrolipoyl)lysine. Succinyl-CoA + Enzyme N6-(dihydrolipoyl)lysine <=> CoA + [Dihydrolipoyllysine-residue succinyltransferase] S-succinyldihydrolipoyllysine (R02570, EC 2.3.1.61). Catalysed by 2-oxoglutarate dehydrogenase E2 component (dihydrolipoamide succinyltransferase): 17875617, 17879247.
6. Enzyme N6-(dihydrolipoyl)lysine <=> Enzyme N6-(lipoyl)lysine. Enzyme N6-(dihydrolipoyl)lysine + NAD+ <=> Enzyme N6-(lipoyl)lysine + NADH + H+ (R07618, EC 1.8.1.4). Catalysed by dihydrolipoyl dehydrogenase: 17880512, 17890612, 17893862, 17899685.
7. Succinyl-CoA <=> Succinate. GTP + Succinate + CoA <=> GDP + Orthophosphate + Succinyl-CoA (R00432, EC 6.2.1.4). Catalysed by succinyl-CoA synthetase alpha subunit: 17883642, 17884077; succinyl-CoA synthetase beta subunit: 17893189. Alternatively: ITP + Succinate + CoA <=> IDP + Orthophosphate + Succinyl-CoA (R00727, EC 6.2.1.4). Catalysed by succinyl-CoA synthetase alpha subunit: 17883642, 17884077; succinyl-CoA synthetase beta subunit: 17893189.
8. Succinate <=> Fumarate. Quinone + Succinate <=> Hydroquinone + Fumarate (R02164, EC 1.3.5.1). Catalysed by succinate dehydrogenase (ubiquinone) flavoprotein subunit: 17877268, 17890947; succinate dehydrogenase (ubiquinone) iron-sulfur subunit: 17877323, 17877811, 17886248; succinate dehydrogenase (ubiquinone) cytochrome b560 subunit: 17881200, 17892870; succinate dehydrogenase (ubiquinone) subunit 4: 17890215.
9. Fumarate <=> (S)-Malate. (S)-Malate <=> Fumarate + H2O (R01082, EC 4.2.1.2). Catalysed by fumarate hydratase, class II: 17874964, 17889345.
10. (S)-Malate <=> Oxaloacetate. (S)-Malate + NAD+ <=> Oxaloacetate + NADH + H+ (R00342, EC 1.1.1.37). Catalysed by malate dehydrogenase: 111832567, 17874770, 17875863; malate dehydrogenase: 17885016, 17888110, 17893797, 17900923.

Pyruvate oxidation, pyruvate => acetyl-CoA (module M00307, complete in this genome):
1. Pyruvate + Thiamin diphosphate => 2-(alpha-Hydroxyethyl)thiamine diphosphate. Pyruvate + Thiamin diphosphate <=> 2-(alpha-Hydroxyethyl)thiamine diphosphate + CO2 (R00014, EC 1.2.4.1). Catalysed by pyruvate dehydrogenase E1 component subunit alpha: 17895201, 17896947, 17898862; pyruvate dehydrogenase E1 component subunit beta: 17875054, 17889257, 17897316.
2. 2-(alpha-Hydroxyethyl)thiamine diphosphate + Enzyme N6-(lipoyl)lysine <=> [Dihydrolipoyllysine-residue acetyltransferase] S-acetyldihydrolipoyllysine + Thiamin diphosphate (R03270, EC 1.2.4.1). Catalysed by pyruvate dehydrogenase E1 component subunit alpha: 17895201, 17896947, 17898862; pyruvate dehydrogenase E1 component subunit beta: 17875054, 17889257, 17897316.
3. [Dihydrolipoyllysine-residue acetyltransferase] S-acetyldihydrolipoyllysine <=> Acetyl-CoA + Enzyme N6-(dihydrolipoyl)lysine. Acetyl-CoA + Enzyme N6-(dihydrolipoyl)lysine <=> CoA + [Dihydrolipoyllysine-residue acetyltransferase] S-acetyldihydrolipoyllysine (R02569, EC 2.3.1.12). Catalysed by pyruvate dehydrogenase E2 component (dihydrolipoyllysine-residue acetyltransferase): 17885786, 17886636, 17893450, 17897677, 17899372.
  Alternative to steps 1-3: Pyruvate => Acetyl-CoA. Pyruvate + CoA + NAD+ <=> Acetyl-CoA + CO2 + NADH + H+ (R00209, EC 1.2.1.104). Catalysed by pyruvate dehydrogenase E1 component subunit alpha: 17895201, 17896947, 17898862; pyruvate dehydrogenase E1 component subunit beta: 17875054, 17889257, 17897316; dihydrolipoyl dehydrogenase: 17880512, 17890612, 17893862, 17899685; pyruvate dehydrogenase E2 component (dihydrolipoyllysine-residue acetyltransferase): 17885786, 17886636, 17893450, 17897677, 17899372.
4. Enzyme N6-(dihydrolipoyl)lysine <=> Enzyme N6-(lipoyl)lysine. Reaction R07618 (17880512, 17890612, 17893862, 17899685), as in step 6 of module M00009.

Further reactions:
  Acetyl-CoA + Oxaloacetate <=> Citrate. ATP + Citrate + CoA <=> ADP + Orthophosphate + Acetyl-CoA + Oxaloacetate (R00352, EC 2.3.3.8). Catalysed by ATP citrate (pro-S)-lyase: 17875544, 17892098, 17894388, 17898038, 17900103.
  Oxaloacetate => Phosphoenolpyruvate. ATP + Oxaloacetate <=> ADP + Phosphoenolpyruvate + CO2 (R00341, EC 4.1.1.49). Catalysed by phosphoenolpyruvate carboxykinase (ATP): 17877231, 17879687.

Modules complete in this genome:
  Citrate cycle, first carbon oxidation, oxaloacetate => 2-oxoglutarate (M00010)
  Citrate cycle, second carbon oxidation, 2-oxoglutarate => oxaloacetate (M00011)
  Gluconeogenesis, oxaloacetate => fructose-6P (M00003)
  Citrate cycle (TCA cycle, Krebs cycle) (M00009)
  Pyruvate oxidation, pyruvate => acetyl-CoA (M00307)
